# RNA biosynthesis > RNA polymerase II-dependent transcription > transcription elongation > PAF1C transcription initiation and elongation complex > component VIP6/CTR9

Organism: Oryza sativa Japonica Group
Source: MapMan bin assignment (MapMan store resource 541)

Genes assigned to this bin (1):
- LOC4343217 (protein CTR9 homolog)

Identifier: 15.3.5.1.4
Parent bin: RNA biosynthesis > RNA polymerase II-dependent transcription > transcription elongation > PAF1C transcription initiation and elongation complex
